# Notch signaling pathway - Opisthocomus hoazin (hoatzin)
KEGG pathway oha04330
Organism: Opisthocomus hoazin (hoatzin) (Eukaryotes > Animals > Birds > other Neoaves)
Genes are placed on KEGG's reference pathway by orthology. The organism may not use every step.
Class: Environmental Information Processing > Signal transduction

[Interactions and regulation (reference wiring, genes placed by orthology)]
  RFNG/LFNG/MFNG activates and inhibits NOTCH1/NOTCH2.
  NOTCH1/NOTCH2 activates DTX2/DTX4/DTX3L.
  NOTCH1/NOTCH2 is linked to RBPJ/RBPJL via Notch intracellular domain.
  RBPJ/RBPJL induces expression of HES1 group (HES1, 104329324 [HES5], 104329326 [HES5], 104329327 [HES5]), HEY2/HEYL/HEY1 and NRARP.
  RBPJ/RBPJL binds SNW1.
  DLL4/DLL1 activates NOTCH1/NOTCH2.
  JAG1/JAG2 activates and inhibits NOTCH1/NOTCH2.
  ADAM17 activates NOTCH1/NOTCH2.
  NUMB inhibits NOTCH1/NOTCH2.
  ITCH inhibits NOTCH1/NOTCH2 by ubiquitination.
  The complex of 104337735 [APH1] + PSEN1/PSEN2 + NCSTN activates NOTCH1/NOTCH2.
  The complex of EP300/CREBBP/KAT2B + MAML1/MAML2/MAML3 activates RBPJ/RBPJL.
  DVL3/DVL1 inhibits NOTCH1/NOTCH2.
  SPEN inhibits RBPJ/RBPJL.
  The complex of HDAC1/HDAC2 + CTBP2/CTBP1/104327504 [CTBP] inhibits RBPJ/RBPJL.
  HES1 inhibits RBPJ/RBPJL.
  The complex of HDAC1/HDAC2 + TLE1/TLE4/TLE2 inhibits RBPJ/RBPJL.
  The complex of HDAC1/HDAC2 + CIRSR + NCOR2 inhibits RBPJ/RBPJL.
  NRARP inhibits RBPJ/RBPJL.
  ATXN1/ATXN1L inhibits RBPJ/RBPJL.

[Genes]
  DLL4 (104328162): LOW QUALITY PROTEIN: delta-like protein 4 [K06051]
  DLL1 (104335567): delta-like protein 1 [K06051]
  JAG1 (104330714): LOW QUALITY PROTEIN: protein jagged-1 [K06052]
  JAG2 (104332196): protein jagged-2 [K21635]
  RFNG (104327767): beta-1,3-N-acetylglucosaminyltransferase radical fringe [K05948; EC 2.4.1.222]
  LFNG (104331237): beta-1,3-N-acetylglucosaminyltransferase lunatic fringe [K05948; EC 2.4.1.222]
  MFNG (104332371): beta-1,3-N-acetylglucosaminyltransferase manic fringe [K05948; EC 2.4.1.222]
  NOTCH1 (104336608): LOW QUALITY PROTEIN: neurogenic locus notch homolog protein 1 [K02599]
  NOTCH2 (104333767): neurogenic locus notch homolog protein 2 [K20994]
  RBPJ (104329215): recombining binding protein suppressor of hairless [K06053]
  RBPJL (104331324): recombining binding protein suppressor of hairless-like protein [K06053]
  HES1 (104338762): transcription factor HES-1 [K06054]
  104329324: LOW QUALITY PROTEIN: transcription factor HES-5-like [K06055]
  104329326: transcription factor HES-5-like isoform X1 [K06055]
  104329327: transcription factor HES-5-like [K06055]
  HEY2 (104327088): hairy/enhancer-of-split related with YRPW motif protein 2 [K09091]
  HEYL (104335324): hairy/enhancer-of-split related with YRPW motif-like protein [K09091]
  HEY1 (104336277): hairy/enhancer-of-split related with YRPW motif protein 1 [K09091]
  NRARP (104338622): notch-regulated ankyrin repeat-containing protein [K26480]
  DVL3 (104326474): LOW QUALITY PROTEIN: segment polarity protein dishevelled homolog DVL-3 [K02353]
  DVL1 (104338739): segment polarity protein dishevelled homolog DVL-1 [K02353]
  NUMB (104328131): protein numb homolog isoform X1 [K06057]
  ITCH (104334560): E3 ubiquitin-protein ligase Itchy homolog isoform X1 [K05632; EC 2.3.2.26]
  DTX2 (104327974): probable E3 ubiquitin-protein ligase DTX2 [K06058; EC 2.3.2.27]
  DTX4 (104336326): E3 ubiquitin-protein ligase DTX4 [K06058; EC 2.3.2.27]
  DTX3L (104338222): E3 ubiquitin-protein ligase DTX3L [K06058; EC 2.3.2.27]
  ADAM17 (104336253): disintegrin and metalloproteinase domain-containing protein 17 [K06059; EC 3.4.24.86]
  PSEN1 (104328133): presenilin-1 isoform X1 [K04505; EC 3.4.23.-]
  PSEN2 (104331959): presenilin-2 [K04522; EC 3.4.23.-]
  NCSTN (104332914): nicastrin [K06171]
  104337735: gamma-secretase subunit Aph-1b-like [K06172]
  MAML1 (104326915): mastermind-like protein 1 [K06061]
  MAML2 (104327679): mastermind-like protein 2 [K06061]
  MAML3 (104336711): mastermind-like protein 3 [K06061]
  EP300 (104329874): LOW QUALITY PROTEIN: histone acetyltransferase p300 [K04498; EC 2.3.1.48]
  CREBBP (104330971): LOW QUALITY PROTEIN: CREB-binding protein [K04498; EC 2.3.1.48]
  KAT2B (104333331): histone acetyltransferase KAT2B [K06062; EC 2.3.1.48]
  SNW1 (104334367): SNW domain-containing protein 1 [K06063]
  104327504: C-terminal-binding protein 2-like [K04496; EC 1.1.1.428]
  CTBP2 (104329484): LOW QUALITY PROTEIN: C-terminal-binding protein 2 [K04496; EC 1.1.1.428]
  CTBP1 (104329617): C-terminal-binding protein 1 isoform X1 [K04496; EC 1.1.1.428]
  TLE1 (104331180): transducin-like enhancer protein 1 [K04497]
  TLE4 (104331895): transducin-like enhancer protein 4 [K04497]
  TLE2 (104335034): transducin-like enhancer protein 2 [K04497]
  NCOR2 (104327601): LOW QUALITY PROTEIN: nuclear receptor corepressor 2 [K06065]
  CIRSR (104329031): LOW QUALITY PROTEIN: corepressor interacting with RBPJ 1 [K06066]
  SPEN (104326544): LOW QUALITY PROTEIN: msx2-interacting protein [K25100]
  HDAC1 (104326482): histone deacetylase 1 [K06067; EC 3.5.1.98]
  HDAC2 (104338791): histone deacetylase 2 [K06067; EC 3.5.1.98]
  ATXN1 (104333839): LOW QUALITY PROTEIN: ataxin-1 [K23616]
  ATXN1L (104339267): ataxin-1-like [K23616]
